L-lysine degradation via saccharopine pathway in Pseudoatta argentina

Class: Amino-acid degradation. Proteins placed by automatic annotation (unreviewed entries).

Sub-pathway: glutaryl-CoA from L-lysine
Step 1 of 6: saccharopine dehydrogenase (NAD(+), L-glutamate-forming) (EC 1.5.1.9); saccharopine dehydrogenase (NADP(+), L-lysine-forming) (EC 1.5.1.8). Genes: Aass (G6Z78_0003774, A0A836EJ18)
  L-saccharopine + NAD(+) + H2O = (S)-2-amino-6-oxohexanoate + L-glutamate + NADH + H(+) [RHEA:24520]
  L-saccharopine + NADP(+) + H2O = L-lysine + 2-oxoglutarate + NADPH + H(+) [RHEA:19373]

Not placed at a step:
Other members. Genes: Dlst (G6Z78_0011610, A0A836JNI2)
